Pantothenate/CoA biosynthesis in Heyndrickxia coagulans DSM 1 ATCC 7050

Genome GCF_000832905.1 (Bacilli); 7 of 13 orthologous groups present.

- PanB, Ketopantoate hydroxymethyltransferase (COG0413; EC 2.1.2.11): BF29_RS02935 (WP_017553045.1, 279 aa)
  (6R)-5,10-methylene-5,6,7,8-tetrahydrofolate + 3-methyl-2-oxobutanoate + H2O = 2-dehydropantoate + (6S)-5,6,7,8-tetrahydrofolate
- PanE, Ketopantoate reductase (COG1893; EC 1.1.1.169): BF29_RS00255 (WP_029142123.1, 292 aa), BF29_RS05085 (WP_029142480.1, 310 aa)
  (R)-pantoate + NADP(+) = 2-dehydropantoate + NADPH + H(+)
- PanD, Aspartate 1-decarboxylase (COG0853; EC 4.1.1.11): BF29_RS02925 (WP_014098184.1, 127 aa)
  L-aspartate + H(+) = beta-alanine + CO2
- PanC, Pantothenate synthetase (pantoate--beta-alanine ligase, AMP-forming) (COG0414; EC 6.3.2.1): BF29_RS02930 (WP_029141506.1, 281 aa)
  (R)-pantoate + beta-alanine + ATP = (R)-pantothenate + AMP + diphosphate + H(+)
- CoaBC, Phosphopantothenoylcysteine synthetase (COG0452; EC 4.1.1.36;EC 6.3.2.5): BF29_RS00560 (WP_013859034.1, 402 aa)
  N-[(R)-4-phosphopantothenoyl]-L-cysteine + H(+) = (R)-4'-phosphopantetheine + CO2; (R)-4'-phosphopantothenate + L-cysteine + CTP = N-[(R)-4-phosphopantothenoyl]-L-cysteine + CMP + diphosphate + H(+)
- CoaD, Phosphopantetheine adenylyltransferase (COG0669; EC 2.7.7.3): BF29_RS00205 (WP_029142116.1, 161 aa)
  (R)-4'-phosphopantetheine + ATP + H(+) = 3'-dephospho-CoA + diphosphate
- CoaE, Dephospho-CoA kinase (COG0237; EC 2.7.1.24): BF29_RS05160 (WP_013859908.1, 200 aa)
  3'-dephospho-CoA + ATP = ADP + CoA + H(+)
Not found in this genome: GadA (COG0076), aPPS (COG1701), CoaA (COG1072), PanK (COG5146), PoK (COG1829), CAB4 (COG1019)
